Organism: Rhodovastum atsumiense. Proteins placed by automatic annotation (unreviewed entries).

Other members. Genes: acpP (F1189_10090, A0A5M6IVB4)

Pathway: KDO(2)-lipid A biosynthesis (glycolipid biosynthesis) in Rhodovastum atsumiense.
